Protoporphyrin-IX biosynthesis in Calocera viscosa TUFC12733

Class: Porphyrin-containing compound metabolism. Proteins placed by automatic annotation (unreviewed entries).

Sub-pathway: 5-aminolevulinate from glycine
Step 1 of 1: 5-aminolevulinate synthase (EC 2.3.1.37). Genes: CALVIDRAFT_491272 (A0A167FV79)
  succinyl-CoA + glycine + H(+) = 5-aminolevulinate + CO2 + CoA [RHEA:12921]

Sub-pathway: coproporphyrinogen-III from 5-aminolevulinate
Step 1 of 4: porphobilinogen synthase (EC 4.2.1.24). Genes: CALVIDRAFT_561873 (A0A167PMB5)
  2 5-aminolevulinate = porphobilinogen + 2 H2O + H(+) [RHEA:24064]
Step 2 of 4: hydroxymethylbilane synthase (EC 2.5.1.61). Genes: CALVIDRAFT_494693 (A0A167QIC3)
  4 porphobilinogen + H2O = hydroxymethylbilane + 4 NH4(+) [RHEA:13185]
Step 4 of 4: uroporphyrinogen decarboxylase (EC 4.1.1.37). Genes: CALVIDRAFT_538713 (A0A167KS45)
  uroporphyrinogen III + 4 H(+) = coproporphyrinogen III + 4 CO2 [RHEA:19865]

Sub-pathway: protoporphyrin-IX from protoporphyrinogen-IX
Step 1 of 1: protoporphyrinogen oxidase (EC 1.3.3.4). Genes: CALVIDRAFT_482914 (A0A167L9F2)
  protoporphyrinogen IX + 3 O2 = protoporphyrin IX + 3 H2O2 [RHEA:25576]

Not placed at a step:
Other members. Genes: CALVIDRAFT_529231 (A0A167JM89), CALVIDRAFT_562987 (A0A167NFC3)
